L-methionine biosynthesis via salvage pathway in Corallococcus exercitus

Class: Amino-acid biosynthesis. Proteins placed by automatic annotation (unreviewed entries).

Sub-pathway: S-methyl-5-thio-alpha-D-ribose 1-phosphate from S-methyl-5'-thioadenosine (phosphorylase route)
Step 1 of 1: S-methyl-5'-thioadenosine phosphorylase (EC 2.4.2.28). Genes: mtnP (HMI49_02190, A0A7Y4KG04)
  S-methyl-5'-thioadenosine + phosphate = 5-(methylsulfanyl)-alpha-D-ribose 1-phosphate + adenine [RHEA:11852]

Sub-pathway: L-methionine from S-methyl-5-thio-alpha-D-ribose 1-phosphate
Step 1 of 6: S-methyl-5-thioribose-1-phosphate isomerase (EC 5.3.1.23). Genes: mtnA (HMI49_02195, A0A7Y4NP07)
  5-(methylsulfanyl)-alpha-D-ribose 1-phosphate = 5-(methylsulfanyl)-D-ribulose 1-phosphate [RHEA:19989]
Step 2 of 6: methylthioribulose 1-phosphate dehydratase (EC 4.2.1.109). Genes: mtnB (HMI49_02175, A0A3A8IUR3)
  5-(methylsulfanyl)-D-ribulose 1-phosphate = 5-methylsulfanyl-2,3-dioxopentyl phosphate + H2O [RHEA:15549]
Step 3 of 6: acireductone synthase (EC 3.1.3.77). Genes: mtnC (HMI49_02185, A0A7Y4KDU4)
  5-methylsulfanyl-2,3-dioxopentyl phosphate + H2O = 1,2-dihydroxy-5-(methylsulfanyl)pent-1-en-3-one + phosphate [RHEA:21700]
Step 5 of 6: acireductone dioxygenase (Ni(2+)-requiring) (EC 1.13.11.53); acireductone dioxygenase (Fe(2+)-requiring) (EC 1.13.11.54). Genes: mtnD (HMI49_02180, A0A3A8IMF2)
  1,2-dihydroxy-5-(methylsulfanyl)pent-1-en-3-one + O2 = 3-(methylsulfanyl)propanoate + CO + formate + 2 H(+) [RHEA:14161]
  1,2-dihydroxy-5-(methylsulfanyl)pent-1-en-3-one + O2 = 4-methylsulfanyl-2-oxobutanoate + formate + 2 H(+) [RHEA:24504]
